Methylglyoxal degradation in Bordetella pertussis 18323

Class: Secondary metabolite metabolism. Proteins placed by automatic annotation (unreviewed entries).

Sub-pathway: (R)-lactate from methylglyoxal
Step 1 of 2: lactoylglutathione lyase (EC 4.4.1.5). Genes: gloA (BN118_0062, A0A0T7CIZ5)
  (R)-S-lactoylglutathione = methylglyoxal + glutathione [RHEA:19069]
Step 2 of 2: hydroxyacylglutathione hydrolase (EC 3.1.2.6). Genes: gloB (BN118_0215, A0A0U1RMS8)
  an S-(2-hydroxyacyl)glutathione + H2O = a 2-hydroxy carboxylate + glutathione + H(+) [RHEA:21864]
